Pathway: Polycomb repressive complex - Thrips palmi (melon thrips)
KEGG pathway tpal03083
Organism: Thrips palmi (melon thrips) (Eukaryotes > Animals > Insects > other Insecta)
The steps and any description are KEGG's general ones. This genome's genes are matched to them by orthology.
Class: Genetic Information Processing > Chromosome

[Genes]
- SkpA (117643167): S-phase kinase-associated protein 1 [K03094]
- 117641578: casein kinase II subunit beta-like [K03115]
- 117650299: casein kinase II subunit beta [K03115]
- Max (117651433): protein max isoform X1 [K04453]
- nej (117648496): histone acetyltransferase p300 [K04498; EC 2.3.1.48]
- Dp (117639818): transcription factor Dp-1 isoform X1 [K04683]
- HDAC1 (117651380): histone deacetylase HDAC1 [K06067; EC 3.5.1.98]
- 117649926: ubiquitin-conjugating enzyme E2 D2B-like [K06689; EC 2.3.2.23]
- 117650733: ubiquitin-conjugating enzyme E2 35-like [K06689; EC 2.3.2.23]
- eff (117652560): ubiquitin-conjugating enzyme E2-17 kDa [K06689; EC 2.3.2.23]
- calypso (117639189): ubiquitin carboxyl-terminal hydrolase calypso [K08588; EC 3.4.19.12]
- 117641863: transcriptional repressor protein YY1-like isoform X1 [K09201]
- FoxK (117646625): forkhead box protein K1 isoform X1 [K09404]
- sxc (117639885): UDP-N-acetylglucosamine--peptide N-acetylglucosaminyltransferase 110 kDa subunit isoform X1 [K09667; EC 2.4.1.255]
- 117642172: jmjC domain-containing histone demethylation protein 1-like isoform X1 [K10276; EC 1.14.11.27]
- Sce (117646546): E3 ubiquitin-protein ligase RING1 [K10695; EC 2.3.2.27]
- Caf1-55 (117650016): probable histone-binding protein Caf1 [K10752]
- E(z) (117641471): histone-lysine N-methyltransferase E(z) [K11430; EC 2.1.1.356]
- Pc (117645763): polycomb group protein Pc [K11453]
- 117654430: polyhomeotic-proximal chromatin protein-like isoform X1 [K11456]
- Scm (117652868): polycomb protein Scm [K11461]
- 117651403: polycomb protein eed-like isoform X1 [K11462]
- Su(z)12 (117650217): polycomb protein suz12-A isoform X1 [K11463]
- RYBP (117645990): YY1-associated factor 2 [K11468]
- Asx (117642105): putative Polycomb group protein ASXL3 isoform X1 [K11471]
- aurB (117649545): aurora kinase C [K11479; EC 2.7.11.1]
- Pcl (117640692): uncharacterized protein LOC117640692 isoform X1 [K11485]
- l(3)73Ah (117640929): polycomb group RING finger protein 3 [K11488]
- 117654511: chromobox protein homolog 1-like [K11586]
- wap (117651906): DDB1- and CUL4-associated factor 7 [K11805]
- Usp7 (117649358): ubiquitin carboxyl-terminal hydrolase 7 [K11838; EC 3.4.19.12]
- Usp16-45 (117647289): ubiquitin carboxyl-terminal hydrolase 16 [K11844; EC 3.4.19.12]
- 117645876: testis-expressed protein 10 homolog [K14827]
- wds (117640820): protein will die slowly [K14963]
- 117647135: host cell factor 1-like isoform X1 [K14966]
- 117651815: host cell factor 1-like isoform X1 [K14966]
- jing (117648060): mucin-5AC [K17452]
- 117647136: uncharacterized protein DDB_G0284459 [K23215]
- 117652046: polycomb protein Sfmbt-like isoform X1 [K26269]
